Heme biosynthesis in Candidatus Xiphinematobacter Idaho Grape

Genome GCF_001318295.1 (Verrucomicrobiota); 7 of 14 orthologous groups present.

- GlnS, Glutamyl-tRNA synthetase (COG0008; EC 6.1.1.17): AMD24_RS03335 (WP_062100653.1, 441 aa)
- HemA, Glutamyl-tRNA reductase (COG0373; EC 1.2.1.70): AMD24_RS04220 (WP_062100798.1, 345 aa)
- HemL, Glutamate-1-semialdehyde aminotransferase (COG0001; EC 5.4.3.8): AMD24_RS04250 (WP_062100804.1, 426 aa)
- HemB, Delta-aminolevulinic acid dehydratase (porphobilinogen synthase) (COG0113; EC 4.2.1.24): AMD24_RS04125 (WP_062100784.1, 326 aa)
- HemC, Porphobilinogen deaminase (COG0181; EC 2.5.1.61): AMD24_RS04225 (WP_062100799.1, 301 aa)
- HemD, Uroporphyrinogen-III synthase (COG1587; EC 4.2.1.75): AMD24_RS04230 (WP_062100800.1, 504 aa)
- HemN, Coproporphyrinogen III oxidase, SAM-dependent (COG0635; EC 1.3.98.3): AMD24_RS02215 (WP_148565178.1, 361 aa)
Not found in this genome: HemE (COG0407), HemF (COG0408), FldA (COG0716), HemY (COG1232), HemJ (COG1981), HemH (COG0276), CysG2 (COG1648)
